A KEGG organism pathway
Organism: Acinetobacter chenhuanii (Prokaryotes > Bacteria > other Gammaproteobacteria > Acinetobacter)
Projected from a reference pathway through KEGG orthologs, so not all of it need apply to this organism.
Only part of this genome's gene assignments is listed here.

[Reactions]
3-Deoxy-D-manno-octulosonate => CMP-3-deoxy-D-manno-octulosonate. CTP + 3-Deoxy-D-manno-octulosonate <=> Diphosphate + CMP-3-deoxy-D-manno-octulosonate (R03351, EC 2.7.7.38). Catalysed by 3-deoxy-manno-octulosonate cytidylyltransferase (CMP-KDO synthetase): kdsB (ABLB96_12640).
D-Glucose 1-phosphate <=> UDP-glucose. UTP + D-Glucose 1-phosphate <=> Diphosphate + UDP-glucose (R00289, EC 2.7.7.9). Catalysed by UTP--glucose-1-phosphate uridylyltransferase: galU (ABLB96_03045).
N-Acetyl-alpha-D-glucosamine 1-phosphate => UDP-N-acetyl-alpha-D-glucosamine. UTP + N-Acetyl-alpha-D-glucosamine 1-phosphate <=> Diphosphate + UDP-N-acetyl-alpha-D-glucosamine (R00416, EC 2.7.7.23). Catalysed by bifunctional UDP-N-acetylglucosamine pyrophosphorylase / glucosamine-1-phosphate N-acetyltransferase: glmU (ABLB96_02165).

The pathway described above: O-Antigen nucleotide sugar biosynthesis - Acinetobacter chenhuanii
KEGG pathway achu00541
Class: Metabolism > Glycan biosynthesis and metabolism

[Modules complete in this genome]
CMP-KDO biosynthesis, ribulose-5P => CMP-KDO (M00063)
